Protein modification > acetylation > N-terminal acetylase (NAA70)
Cucumis sativus L., MapMan bin assignment (PLAZA 5.0)

Identifier: 18.2.6
Parent bin: Protein modification > acetylation

Genes assigned to this bin (1):
- CsaV3_6G036450
